A KEGG organism pathway
Organism: Chryseobacterium indoltheticum (Prokaryotes > Bacteria > Bacteroidota > Chryseobacterium)
The steps and any description are KEGG's general ones. This genome's genes are matched to them by orthology.

Reaction sequence 1 (genes listed for only part of it)
1. 3-Phospho-D-glycerate => 3-Phosphonooxypyruvate. 3-Phospho-D-glycerate + NAD+ <=> 3-Phosphonooxypyruvate + NADH + H+ (R01513, EC 1.1.1.95). Catalysed by D-3-phosphoglycerate dehydrogenase / 2-oxoglutarate reductase: EG358_00315, EG358_11400, EG358_14180.
2. 3-Phosphonooxypyruvate => O-Phospho-L-serine. O-Phospho-L-serine + 2-Oxoglutarate <=> 3-Phosphonooxypyruvate + L-Glutamate (R04173, EC 2.6.1.52). Catalysed by phosphoserine aminotransferase: serC (EG358_11405).
3. O-Phospho-L-serine => L-Serine. Reaction R00582. No gene is listed for this step.

Reaction sequence 2 (genes listed for only part of it)
1. Formaldehyde => Glycerone. Reaction R01440. No gene is listed for this step.
2. Glycerone => Glycerone phosphate. Reaction R01011. No gene is listed for this step.
3. Glycerone phosphate <=> D-Fructose 1,6-bisphosphate. D-Fructose 1,6-bisphosphate <=> Glycerone phosphate + D-Glyceraldehyde 3-phosphate (R01068, EC 4.1.2.13). Catalysed by fructose-bisphosphate aldolase, class II: EG358_01785.
4. D-Fructose 1,6-bisphosphate => D-Fructose 6-phosphate. D-Fructose 1,6-bisphosphate + H2O <=> D-Fructose 6-phosphate + Orthophosphate (R00762, EC 3.1.3.11). Catalysed by fructose-1,6-bisphosphatase I: EG358_06165.

Further reactions
- Glycine => L-Serine. 5,10-Methylenetetrahydrofolate + Glycine + H2O <=> Tetrahydrofolate + L-Serine (R00945, EC 2.1.2.1). Catalysed by glycine hydroxymethyltransferase: EG358_16380.
- 2-Phospho-D-glycerate <=> Phosphoenolpyruvate. 2-Phospho-D-glycerate <=> Phosphoenolpyruvate + H2O (R00658, EC 4.2.1.11). Catalysed by enolase 1/2/3: EG358_03620.
- Phosphoenolpyruvate => Oxaloacetate. Orthophosphate + Oxaloacetate <=> H2O + Phosphoenolpyruvate + CO2 (R00345, EC 4.1.1.31). Catalysed by phosphoenolpyruvate carboxylase: EG358_10560.
- Oxaloacetate => (S)-Malate. (S)-Malate + NAD+ <=> Oxaloacetate + NADH + H+ (R00342, EC 1.1.1.37). Catalysed by malate dehydrogenase: EG358_15620.
- (2R)-3-Sulfolactate => 3-Sulfopyruvate. (2R)-3-Sulfolactate + NAD+ <=> 3-Sulfopyruvate + NADH + H+ (R07136, EC 1.1.1.37). Catalysed by malate dehydrogenase: EG358_15620.
- D-Fructose 6-phosphate => D-Fructose 1,6-bisphosphate. ATP + D-Fructose 6-phosphate <=> ADP + D-Fructose 1,6-bisphosphate (R00756, EC 2.7.1.11). Catalysed by 6-phosphofructokinase 1: pfkA (EG358_05180).
- L-Serine => 5,10-Methylenetetrahydromethanopterin. L-Serine + 5,6,7,8-Tetrahydromethanopterin <=> 5,10-Methylenetetrahydromethanopterin + Glycine + H2O (R09099, EC 2.1.2.1). Catalysed by glycine hydroxymethyltransferase: EG358_16380.
- 2-Phospho-D-glycerate <=> 3-Phospho-D-glycerate (R01518, EC 5.4.2.12). Catalysed by 2,3-bisphosphoglycerate-independent phosphoglycerate mutase: EG358_11560.
- Pyruvate => Phosphoenolpyruvate. ATP + Pyruvate + H2O <=> AMP + Phosphoenolpyruvate + Orthophosphate (R00199, EC 2.7.9.2). Catalysed by pyruvate, water dikinase: EG358_14085.

Name of this pathway: Methane metabolism - Chryseobacterium indoltheticum
KEGG pathway cil00680
Class: Metabolism > Energy metabolism
